L-lysine biosynthesis via DAP pathway in Sphingomonas jeddahensis

Class: Amino-acid biosynthesis. Proteins placed by automatic annotation (unreviewed entries).

Sub-pathway: (S)-tetrahydrodipicolinate from L-aspartate
Step 1 of 4: aspartate kinase (EC 2.7.2.4). Genes: ask (SPHI_13510, A0A1V2EVQ4)
  L-aspartate + ATP = 4-phospho-L-aspartate + ADP [RHEA:23776]
Step 2 of 4: aspartate-semialdehyde dehydrogenase (EC 1.2.1.11). Genes: asd2 (SPHI_01310, A0A1V2EXU1)
  L-aspartate 4-semialdehyde + phosphate + NADP(+) = 4-phospho-L-aspartate + NADPH + H(+) [RHEA:24284]
Step 3 of 4: 4-hydroxy-tetrahydrodipicolinate synthase (EC 4.3.3.7). Genes: dapA (SPHI_19300, A0A1V2ETK9)
  L-aspartate 4-semialdehyde + pyruvate = (2S,4S)-4-hydroxy-2,3,4,5-tetrahydrodipicolinate + H2O + H(+) [RHEA:34171]
Step 4 of 4: 4-hydroxy-tetrahydrodipicolinate reductase (EC 1.17.1.8). Genes: dapB (SPHI_05080, A0A1V2EWL9)
  (S)-2,3,4,5-tetrahydrodipicolinate + NADP(+) + H2O = (2S,4S)-4-hydroxy-2,3,4,5-tetrahydrodipicolinate + NADPH + H(+) [RHEA:35331]
  (S)-2,3,4,5-tetrahydrodipicolinate + NAD(+) + H2O = (2S,4S)-4-hydroxy-2,3,4,5-tetrahydrodipicolinate + NADH + H(+) [RHEA:35323]

Sub-pathway: LL-2,6-diaminopimelate from (S)-tetrahydrodipicolinate (succinylase route)
Step 1 of 3: 2,3,4,5-tetrahydropyridine-2,6-dicarboxylate N-succinyltransferase (EC 2.3.1.117). Genes: dapD (SPHI_10960, A0A1V2EWC2)
  (S)-2,3,4,5-tetrahydrodipicolinate + succinyl-CoA + H2O = (S)-2-succinylamino-6-oxoheptanedioate + CoA [RHEA:17325]
Step 3 of 3: succinyl-diaminopimelate desuccinylase (EC 3.5.1.18). Genes: dapE_1 (SPHI_01100, A0A1V2EXZ8)
  N-succinyl-(2S,6S)-2,6-diaminopimelate + H2O = (2S,6S)-2,6-diaminopimelate + succinate [RHEA:22608]

Sub-pathway: DL-2,6-diaminopimelate from LL-2,6-diaminopimelate
Step 1 of 1: diaminopimelate epimerase (EC 5.1.1.7). Genes: dapF (SPHI_16310, A0A1V2EU52)
  (2S,6S)-2,6-diaminopimelate = meso-2,6-diaminopimelate [RHEA:15393]

Sub-pathway: L-lysine from DL-2,6-diaminopimelate
Step 1 of 1: diaminopimelate decarboxylase (EC 4.1.1.20). Genes: lysA (SPHI_09990, A0A1V2EWE6)
  meso-2,6-diaminopimelate + H(+) = L-lysine + CO2 [RHEA:15101]
